Selenocysteinyl-tRNA(Sec) biosynthesis in Paenibacillus rhizovicinus

Class: Aminoacyl-tRNA biosynthesis. Proteins placed by automatic annotation (unreviewed entries).

Sub-pathway: L-seryl-tRNA(Sec) from L-serine and tRNA(Sec)
Step 1 of 1: serine--tRNA ligase (EC 6.1.1.11). Genes: serS (GZH47_15710, A0A6C0P671)
  tRNA(Ser) + L-serine + ATP = L-seryl-tRNA(Ser) + AMP + diphosphate + H(+) [RHEA:12292]
  tRNA(Sec) + L-serine + ATP = L-seryl-tRNA(Sec) + AMP + diphosphate + H(+) [RHEA:42580]
